DNA damage response > mismatch repair (MMR) > MLH1-PMS1 heterodimer > component PMS1
Trifolium pratense, MapMan bin assignment (PLAZA 5.0)

Identifier: 14.7.2.2
Parent bin: DNA damage response > mismatch repair (MMR) > MLH1-PMS1 heterodimer

Genes assigned to this bin (1):
- TPR.G34015
